Organism: Paenacidovorax monticola KACC 19171, genome GCF_014489595.1 (Betaproteobacteria); 15 of 16 orthologous groups of one pathway present.

- GltA, Citrate synthase (COG0372; EC 2.3.3.16): H9L24_RS04225 (WP_187737112.1, 385 aa), H9L24_RS07300 (WP_187737593.1, 399 aa), H9L24_RS08635 (WP_187737792.1, 266 aa), H9L24_RS16325 (WP_187735539.1, 264 aa)
- AcnA, Aconitase A (COG1048; EC 4.2.1.3): H9L24_RS04215 (WP_187737110.1, 883 aa), H9L24_RS20975 (WP_187736245.1, 967 aa)
- AcnB, Aconitase B (COG1049; EC 4.2.1.3): H9L24_RS08540 (WP_187737776.1, 865 aa)
- Icd, Isocitrate dehydrogenase (COG0538; EC 1.1.1.42): H9L24_RS05365 (WP_187737284.1, 419 aa)
- IcdM, Isocitrate dehydrogenase (COG2838; EC 1.1.1.42): H9L24_RS05380 (WP_187737287.1, 745 aa)
- LeuB, Isocitrate dehydrogenase (COG0473; EC 1.1.1.42): H9L24_RS09430 (WP_187737921.1, 357 aa), H9L24_RS19570 (WP_187736030.1, 361 aa), H9L24_RS20710 (WP_187736210.1, 364 aa), H9L24_RS21825 (WP_187736382.1, 363 aa)
- SucA, 2-oxoglutarate dehydrogenase complex, dehydrogenase (E1) component (COG0567; EC 1.2.4.2): H9L24_RS03615 (WP_187737014.1, 959 aa)
- SucD, Succinyl-CoA synthetase, alpha subunit (COG0074; EC 6.2.1.5): H9L24_RS16715 (WP_187735600.1, 298 aa)
- SucC, Succinyl-CoA synthetase, beta subunit (COG0045; EC 6.2.1.5): H9L24_RS16720 (WP_187735601.1, 386 aa)
- SdhA, Succinate dehydrogenase, flavoprotein subunit (COG1053; EC 1.3.5.1): H9L24_RS04090 (WP_187737087.1, 583 aa), H9L24_RS08325 (WP_281399063.1, 562 aa), H9L24_RS08580 (WP_187737784.1, 601 aa)
- SdhB/FrdB, Succinate dehydrogenase, Fe-S protein subunit (COG0479; EC 1.3.5.1): H9L24_RS08585 (WP_187737785.1, 233 aa)
- TtdA, Fumarate hydratase class I, N-terminal domain (COG1951; EC 4.2.1.2): H9L24_RS00515 (WP_187736530.1, 518 aa)
- FumA, Fumarate hydratase class I, C-terminal domain (COG1838; EC 4.2.1.2): H9L24_RS00515 (WP_187736530.1, 518 aa)
- FumC, Fumarase hydratase, class II (COG0114; EC 4.2.1.2): H9L24_RS00520 (WP_187736531.1, 470 aa)
- Mdh, Malate dehydrogenase (COG0039; EC 1.1.1.37): H9L24_RS08560 (WP_187737780.1, 328 aa)
Not found in this genome: AllD (COG2055)

Pathway or system: TCA cycle.
